Cell wall organisation > sporopollenin > biosynthesis
Oryza alta, MapMan bin assignment (PLAZA 5.0)

Identifier: 21.8.1
Parent bin: Cell wall organisation > sporopollenin
Child terms with annotated genes: Cell wall organisation > sporopollenin > biosynthesis > transcriptional regulator (MS1) (2); Cell wall organisation > sporopollenin > biosynthesis > transcriptional key regulator (MS188) (2); Cell wall organisation > sporopollenin > biosynthesis > acyl-CoA synthetase (ACS5) (2); Cell wall organisation > sporopollenin > biosynthesis > fatty acyl-CoA reductase (MS2) (2); Cell wall organisation > sporopollenin > biosynthesis > hydroxyalkyl alpha-pyrone synthase (3); Cell wall organisation > sporopollenin > biosynthesis > tetraketide alpha-pyrone reductase (TKPR) (6); Cell wall organisation > sporopollenin > biosynthesis > medium-chain fatty acid hydroxylase (DEX2) (2); Cell wall organisation > sporopollenin > biosynthesis > long-chain fatty acid hydroxylase (1)

Cell wall organisation > sporopollenin > biosynthesis > transcriptional regulator (MS1) (2):
GWHGAZTO098082, GWHGAZTO051659

Cell wall organisation > sporopollenin > biosynthesis > transcriptional key regulator (MS188) (2):
- GWHGAZTO030043
- GWHGAZTO079717

Cell wall organisation > sporopollenin > biosynthesis > acyl-CoA synthetase (ACS5) (2):
- GWHGAZTO078539
- GWHGAZTO028872

Cell wall organisation > sporopollenin > biosynthesis > fatty acyl-CoA reductase (MS2) (2):
- GWHGAZTO000676
- GWHGAZTO022303

Cell wall organisation > sporopollenin > biosynthesis > hydroxyalkyl alpha-pyrone synthase (3):
- GWHGAZTO009083
- GWHGAZTO061428
- GWHGAZTO043299

Cell wall organisation > sporopollenin > biosynthesis > tetraketide alpha-pyrone reductase (TKPR) (6):
- GWHGAZTO095944
- GWHGAZTO053096
- GWHGAZTO041428
- GWHGAZTO098522
- GWHGAZTO052094
- GWHGAZTO049321

Cell wall organisation > sporopollenin > biosynthesis > medium-chain fatty acid hydroxylase (DEX2) (2):
GWHGAZTO046602, GWHGAZTO093462

Cell wall organisation > sporopollenin > biosynthesis > long-chain fatty acid hydroxylase (1):
GWHGAZTO022316
